L-valine degradation in Pelagivirga sediminicola

Class: Amino-acid degradation. Proteins placed by automatic annotation (unreviewed entries).

Member: 3-hydroxyisobutyrate dehydrogenase (EC 1.1.1.31). Genes: mmsB (DC366_02400, A0A2T7GBR3)
  3-hydroxy-2-methylpropanoate + NAD(+) = 2-methyl-3-oxopropanoate + NADH + H(+) [RHEA:17681]
